MapMan bin: Polyamine metabolism > polyamine degradation > FAD-dependent polyamine oxidase activities > polyamine oxidase (PAO5)
Species: Brassica rapa
Database: MapMan bin assignment (PLAZA 5.0)
Identifier: 8.5.2.3
Parent bin: Polyamine metabolism > polyamine degradation > FAD-dependent polyamine oxidase activities

Genes assigned to this bin (2):
- BraA03t14962Z
- BraA01t00789Z
